Vesicle trafficking > post-Golgi trafficking > vesicle tethering > Golgin-mediated tethering > golgin (GC2)
Aquilegia oxysepala, MapMan bin assignment (PLAZA 5.0)

Identifier: 22.3.4.10.4
Parent bin: Vesicle trafficking > post-Golgi trafficking > vesicle tethering > Golgin-mediated tethering

Genes assigned to this bin (1):
- Aqoxy3G00106
